FMN biosynthesis in Prosthecobacter debontii

Class: Cofactor biosynthesis. Proteins placed by automatic annotation (unreviewed entries).

Sub-pathway: FMN from riboflavin (ATP route)
Step 1 of 1: riboflavin kinase (EC 2.7.1.26); FAD synthase (EC 2.7.7.2). Genes: SAMN02745166_03809 (A0A1T4YNM7)
  riboflavin + ATP = FMN + ADP + H(+) [RHEA:14357]
  FMN + ATP + H(+) = FAD + diphosphate [RHEA:17237]
